Leukotriene B4 biosynthesis in Edolisoma coerulescens

Class: Lipid metabolism. Proteins placed by automatic annotation (unreviewed entries).

Member: leukotriene-A4 hydrolase (EC 3.3.2.6). Genes: Lta4h (EDOCOE_R00566, A0A7K9NB43)
  leukotriene A4 + H2O = leukotriene B4 [RHEA:22324]
